Regulon: Araip.G9Z4L targets
Species: Arachis ipaensis
Database: PlantRegMap
Method: promoter motif matches that lie in conserved elements or pass the FunTFBS conservation filter

Targets with a functional binding site (FunTFBS) (105):
Araip.0B2S6, Araip.0CI34, Araip.0PG40, Araip.13PT0, Araip.1875T, Araip.1Z7ZW, Araip.255Y5, Araip.25L80, Araip.2Q7BF, Araip.320J1, Araip.39HX7, Araip.3NN3F, Araip.3U7TU, Araip.47CG9, Araip.4L8P6, Araip.4P3PD, Araip.4S9MP, Araip.4Y3B5, Araip.50XUH, Araip.59XUF, Araip.62ZJ7, Araip.6L5KM, Araip.727WX, Araip.77S41, Araip.7Q0G8,
Araip.85JXE, Araip.8S6E6, Araip.9K0V2, Araip.A954Z, Araip.B7MSZ, Araip.B82FG, Araip.C0GMB, Araip.C5XGE, Araip.CD9N0, Araip.CSR2X, Araip.CSV1L, Araip.CXX9S, Araip.D1B6K, Araip.DE4JR, Araip.DT1LC, Araip.DV8IK, Araip.E1BBL, Araip.E1HVW, Araip.E4RLK, Araip.E5LTC, Araip.F20IY, Araip.F92P4, Araip.FW2PX, Araip.G6VTA, Araip.H2915,
Araip.HV9JB, Araip.I4ZZA, Araip.J64GZ, Araip.JIJ0Q, Araip.JX6GK, Araip.KI7QB, Araip.LQJ0X, Araip.M15X7, Araip.M1JS2, Araip.MIL8Q, Araip.MTQ7F, Araip.MY99A, Araip.N8F74, Araip.N90RH, Araip.NE2RI, Araip.NL7X0, Araip.NTH8A, Araip.PB4HL, Araip.PJ4WN, Araip.PP40A, Araip.Q5GF1, Araip.QG2L0, Araip.QJS08, Araip.R3WGN, Araip.R5W4R,
Araip.R7LB3, Araip.RB7C2, Araip.RNV93, Araip.RP1HV, Araip.S78KR, Araip.T3E1N, Araip.T3WCA, Araip.T4TWE, Araip.T7CKW, Araip.TIZ1J, Araip.TPJ9B, Araip.U82NT, Araip.UPR4S, Araip.USZ9P, Araip.V5VSU, Araip.VN0JI, Araip.W50YA, Araip.W6U6L, Araip.W9LDE, Araip.WF833, Araip.X6HEP, Araip.X7EMA, Araip.X963A, Araip.XK59I, Araip.Y9B1F,
Araip.YD78C, Araip.YH3SA, Araip.YN0DS, Araip.Z9F92, Araip.ZYL2S

Targets with a motif in a conserved element (1260):
Araip.00FG1, Araip.01FEX, Araip.01FK9, Araip.024P3, Araip.02H3W, Araip.036V7, Araip.03GMA, Araip.03MYD, Araip.03QEB, Araip.03YVC, Araip.03ZTM, Araip.04ZYD, Araip.0533E, Araip.05CR0, Araip.05GPA, Araip.0676L, Araip.06A59, Araip.07QVC, Araip.08Q1S, Araip.09B71, Araip.09GEF, Araip.09U9X, Araip.09UIA, Araip.0A3MS, Araip.0A91K,
Araip.0B3EJ, Araip.0BB7B, Araip.0C3W7, Araip.0G813, Araip.0GM4I, Araip.0HI1A, Araip.0K8ZX, Araip.0MK02, Araip.0RR55, Araip.0RS02, Araip.0RS31, Araip.0SL9B, Araip.0SL9L, Araip.0T8DC, Araip.0U07W, Araip.0W21P, Araip.0W88B, Araip.10U6A, Araip.119EB, Araip.11A9H, Araip.12YZL, Araip.136S0, Araip.14358, Araip.14INY, Araip.15EF2,
Araip.16H3K, Araip.18DX7, Araip.18QQE, Araip.18TUF, Araip.1B6QA, Araip.1G88E, Araip.1J2AD, Araip.1JZ0D, Araip.1LL57, Araip.1MS7W, Araip.1N91A, Araip.1R6DH, Araip.1R93I, Araip.1S2UY, Araip.1T56I, Araip.1TK9C, Araip.1V0Y8, Araip.1WE6F, Araip.210SZ, Araip.211V1, Araip.21SG0, Araip.21YUE, Araip.233C9, Araip.23I46, Araip.24LNF,
Araip.26B5V, Araip.27I5U, Araip.284W0, Araip.2994S, Araip.29BR9, Araip.29I5D, Araip.2AN1Y, Araip.2BE6W, Araip.2D3N5, Araip.2D5JR, Araip.2E941, Araip.2F2AW, Araip.2I2P0, Araip.2JP78, Araip.2LE64, Araip.2N0IM, Araip.2P3EL, Araip.2PD44, Araip.2QG75, Araip.2QM99, Araip.2R3UE, Araip.2R6PA, Araip.2RR3J, Araip.2T4WR, Araip.2T8Z2,
Araip.2V326, Araip.2WB4K, Araip.2Z76U, Araip.31VEI, Araip.32F9I, Araip.32WN1, Araip.34D6V, Araip.34S35, Araip.34SQ4, Araip.37R8E, Araip.380JB, Araip.38GSB, Araip.393U6, Araip.39RWK, Araip.3A0WE, Araip.3BJ9Q, Araip.3E954, Araip.3FP24, Araip.3GT2G, Araip.3H4YH, Araip.3HR93, Araip.3J520, Araip.3JG6V, Araip.3KU1V, Araip.3MD4E,
Araip.3N91M, Araip.3NR4N, Araip.3PM87, Araip.3R87M, Araip.3R88A, Araip.3S1LU, Araip.3S8U5, Araip.3TC6E, Araip.3V93V, Araip.3VK8Q, Araip.40HWR, Araip.424J8, Araip.4263U, Araip.44DMF, Araip.44KIP, Araip.44Y4P, Araip.453HK, Araip.45CYE, Araip.45HI9, Araip.45JEL, Araip.45TAK, Araip.4651R, Araip.4747R, Araip.47TXA, Araip.47VBZ,
Araip.4908S, Araip.49LMI, Araip.49M9V, Araip.4B8NZ, Araip.4C9AQ, Araip.4CP33, Araip.4D681, Araip.4E6MH, Araip.4E7WJ, Araip.4H12E, Araip.4KS5C, Araip.4KS9Y, Araip.4M4EM, Araip.4RU0F, Araip.4T9PN, Araip.4TG4W, Araip.4UD0W, Araip.4UU7U, Araip.4Y8RE, Araip.4YN76, Araip.4YR0R, Araip.50SLA, Araip.50WPX, Araip.51DXI, Araip.52Z96,
Araip.53C4X, Araip.53XXU, Araip.552Z9, Araip.55ADM, Araip.55BDF, Araip.55MN4, Araip.562HR, Araip.56LBV, Araip.56MFZ, Araip.571U5, Araip.58E9R, Araip.59ZNY, Araip.5DK4S, Araip.5G5MC, Araip.5HK6K, Araip.5J7TE, Araip.5JH12, Araip.5K7CZ, Araip.5N5II, Araip.5N6PD, Araip.5P7YD, Araip.5Q814, Araip.5QC2R, Araip.5QN46, Araip.5T1QZ,
Araip.5T5JE, Araip.5W5BP, Araip.5X9ZC, Araip.5YV6C, Araip.5YW6Z, Araip.5YZ6X, Araip.60DVD, Araip.62AFJ, Araip.635LM, Araip.63PMR, Araip.64DU2, Araip.65H6H, Araip.65II6, Araip.6682F, Araip.66S40, Araip.67H7B, Araip.67HCF, Araip.6811R, Araip.68UDD, Araip.68YDH, Araip.696HX, Araip.69J63, Araip.6AB1Y, Araip.6E3GQ, Araip.6FE6S,
Araip.6J3MX, Araip.6JC7W, Araip.6K2AJ, Araip.6K2ZY, Araip.6L19K, Araip.6L5D7, Araip.6L5YH, Araip.6N0Z9, Araip.6NT76, Araip.6P2F9, Araip.6R0Q8, Araip.6S3M7, Araip.6V1E3, Araip.6W5RU, Araip.6XH9E, Araip.6Y0IQ, Araip.6YN77, Araip.6YW6I, Araip.6Z8LI, Araip.72A63, Araip.72WPA, Araip.73735, Araip.73DXU, Araip.74N1T, Araip.75B8T,
Araip.75CSJ, Araip.75JSE, Araip.761TD, Araip.77CEC, Araip.77DI1, Araip.77XJD, Araip.7827F, Araip.78G8P, Araip.78XUQ, Araip.79FKI, Araip.79R74, Araip.79RU1, Araip.7A02D, Araip.7A0S5, Araip.7AY2C, Araip.7B70S, Araip.7B8EF, Araip.7C9L6, Araip.7D543, Araip.7E4DK, Araip.7F3M3, Araip.7FF6A, Araip.7FJ61, Araip.7IA97, Araip.7IG36,
Araip.7MV8E, Araip.7P1LT, Araip.7P6U6, Araip.7PQ28, Araip.7S9ET, Araip.7X70M, Araip.7X8JK, Araip.7XL5W, Araip.7XZ0X, Araip.7YN4H, Araip.7YZ1L, Araip.7Z91J, Araip.807EC, Araip.80Y3N, Araip.81VE2, Araip.82DPQ, Araip.82RL7, Araip.831BQ, Araip.837R3, Araip.83G0C, Araip.83ZMU, Araip.84AZS, Araip.8500B, Araip.857W8, Araip.85XCQ,
Araip.87M6M, Araip.87TAW, Araip.88E5A, Araip.8A9CR, Araip.8AS8B, Araip.8CB5H, Araip.8D2WZ, Araip.8ER40, Araip.8H2JA, Araip.8H3LV, Araip.8I166, Araip.8K3XV, Araip.8PA0T, Araip.8QE72, Araip.8RW51, Araip.8T4WW, Araip.8U45C, Araip.8W2EF, Araip.8WT36, Araip.8Y85E, Araip.8Y9NU, Araip.8YU29, Araip.9019J, Araip.908FR, Araip.90PFU,
Araip.91QWE, Araip.92ABC, Araip.92STN, Araip.94SNZ, Araip.94ZAB, Araip.95Z6M, Araip.95ZZJ, Araip.960RF, Araip.9739U, Araip.980T3, Araip.989UZ, Araip.99AMZ, Araip.9A55W, Araip.9AX2L, Araip.9BI0F, Araip.9C0A1, Araip.9D5ER, Araip.9DN84, Araip.9E1QG, Araip.9F58D, Araip.9H5ME, Araip.9H8RU, Araip.9J3XI, Araip.9J5CP, Araip.9J75V,
Araip.9K299, Araip.9NY3L, Araip.9P3KM, Araip.9SE5V, Araip.9TT6U, Araip.9U01V, Araip.9VF4J, Araip.9WL53, Araip.9WV22, Araip.A1J22, Araip.A2PE6, Araip.A2Q2S, Araip.A2R7S, Araip.A515G, Araip.A595A, Araip.A5TFJ, Araip.A6F54, Araip.A76HS, Araip.A7H6K, Araip.A7TGT, Araip.A7YPK, Araip.A9F5X, Araip.A9H3K, Araip.A9PQ0, Araip.A9PTL,
Araip.A9YXZ, Araip.AAR28, Araip.AD8XZ, Araip.AJ31E, Araip.AML9J, Araip.ANL75, Araip.ANZ3J, Araip.AQZ30, Araip.AR4ND, Araip.AR8NT, Araip.ASI1R, Araip.AU60K, Araip.AUY0Y, Araip.AV277, Araip.AVN0R, Araip.AWM0X, Araip.AXD2M, Araip.AXK3N, Araip.AYG40, Araip.AZT50, Araip.B0B98, Araip.B0DA9, Araip.B0RQS, Araip.B186Z, Araip.B3KL1,
Araip.B43EH, Araip.B4571, Araip.B49DW, Araip.B4NZ9, Araip.B4RCV, Araip.B4TBS, Araip.B5K62, Araip.B5P01, Araip.B6JY4, Araip.B72LY, Araip.B73E0, Araip.B861E, Araip.B8M0L, Araip.B8RZP, Araip.B8ZRE, Araip.B90DI, Araip.B9BXH, Araip.B9WZY, Araip.BA46A, Araip.BF05V, Araip.BHQ1D, Araip.BIL3Y, Araip.BL33W, Araip.BN4UN, Araip.BN5SV,
Araip.BNZ9Z, Araip.BQZ78, Araip.BR60N, Araip.BRX9E, Araip.BSL13, Araip.BT19G, Araip.BVY6Z, Araip.BXI92, Araip.BXW9V, Araip.BY68W, Araip.C0YUJ, Araip.C1D9S, Araip.C1KC3, Araip.C1R8D, Araip.C2J94, Araip.C2Y44, Araip.C392P, Araip.C397D, Araip.C3T19, Araip.C3VF2, Araip.C4K21, Araip.C4L8E, Araip.C50VT, Araip.C57SI, Araip.C5IZ7,
Araip.C60KQ, Araip.C69Q2, Araip.C6I08, Araip.C6Z2E, Araip.C7PJE, Araip.C8PL1, Araip.CA1E1, Araip.CA56R, Araip.CDX9M, Araip.CF54H, Araip.CFP2Q, Araip.CFU6K, Araip.CFV2T, Araip.CG564, Araip.CK179, Araip.CMJ6A, Araip.CN4TP, Araip.CNS24, Araip.CRX3T, Araip.CRY2M, Araip.CRZ4Y, Araip.CSD26, Araip.CT5Q3, Araip.CW8LJ, Araip.CWJ8Y,
Araip.CYD8C, Araip.D054C, Araip.D1B1C, Araip.D1IVY, Araip.D1U93, Araip.D2YEW, Araip.D3GR1, Araip.D55LI, Araip.D69IY, Araip.D6G4F, Araip.D6I6N, Araip.D7MXM, Araip.D8QB1, Araip.D8U3T, Araip.D9BED, Araip.DAL9A, Araip.DE8MF, Araip.DE9HD, Araip.DH1Z0, Araip.DH2TG, Araip.DH7HI, Araip.DIS26, Araip.DM145, Araip.DM985, Araip.DQG2N,
Araip.DSC0N, Araip.DTX37, Araip.DU9N2, Araip.DV61U, Araip.DX0TJ, Araip.DY239, Araip.DZ7SB, Araip.DZ8CI, Araip.E0EFF, Araip.E0ZL3, Araip.E184W, Araip.E1EX9, Araip.E2793, Araip.E291T, Araip.E29KU, Araip.E2I7B, Araip.E3A5Q, Araip.E3NGY, Araip.E47JH, Araip.E490N, Araip.E58R7, Araip.E5UFU, Araip.E6C5N, Araip.E6JWW, Araip.E74Q4,
Araip.E75HV, Araip.E8531, Araip.E9KJC, Araip.E9XAH, Araip.E9ZIR, Araip.EDA3Y, Araip.EE8L6, Araip.EFK2L, Araip.EGG9T, Araip.EH219, Araip.EH6F9, Araip.EJV19, Araip.ELG1V, Araip.EU5DQ, Araip.EVL3M, Araip.EW3AB, Araip.EW6JC, Araip.EZA2N, Araip.F0K9S, Araip.F14A0, Araip.F3NB4, Araip.F50TT, Araip.F55CM, Araip.F5Q5T, Araip.F60TF,
Araip.F6SVZ, Araip.F86X8, Araip.F8CZF, Araip.F8I62, Araip.F9VNM, Araip.FB3KF, Araip.FB87S, Araip.FBR1Z, Araip.FC5PA, Araip.FD7VR, Araip.FD85Q, Araip.FGX0V, Araip.FH5HU, Araip.FHM8U, Araip.FJE3M, Araip.FM4II, Araip.FM8TA, Araip.FNA76, Araip.FNF5N, Araip.FP48V, Araip.FQ90S, Araip.FR0CD, Araip.FRI7H, Araip.FSR01, Araip.FT2DM,
Araip.FT6S0, Araip.FTT7P, Araip.FV52W, Araip.FW2CL, Araip.FW6V3, Araip.FX3RX, Araip.FY2XT, Araip.FZQ92, Araip.G0Q9N, Araip.G11WY, Araip.G2F1A, Araip.G2FC5, Araip.G2GUM, Araip.G42NL, Araip.G56Y8, Araip.G60A6, Araip.G84SY, Araip.G8F4I, Araip.G9776, Araip.G9RMH, Araip.GE4AU, Araip.GE5HC, Araip.GF19C, Araip.GF7L1, Araip.GFX1Q,
Araip.GGJ75, Araip.GGW4P, Araip.GHK5T, Araip.GK0QP, Araip.GLN0X, Araip.GMJ7H, Araip.GN8EF, Araip.GP0XK, Araip.GP17X, Araip.GP69I, Araip.GS4GH, Araip.GT8J9, Araip.GU37A, Araip.GWA4Z, Araip.GWJ4J, Araip.GXU5N, Araip.H0K9H, Araip.H14U9, Araip.H1AXV, Araip.H1VBH, Araip.H1W3S, Araip.H3PA0, Araip.H5UA4, Araip.H6YG7, Araip.H76K9,
Araip.H83PS, Araip.H8L31, Araip.H9IAH, Araip.HA1UL, Araip.HD59T, Araip.HDP7H, Araip.HEW13, Araip.HF21B, Araip.HH1X5, Araip.HHF9U, Araip.HI36M, Araip.HK1WH, Araip.HL18M, Araip.HQJ14, Araip.HRR0E, Araip.HSZ5V, Araip.HTA2M, Araip.HTM7I, Araip.HVG2P, Araip.HXP6T, Araip.HXU0A, Araip.HZ3FW, Araip.HZY70, Araip.I1HI9, Araip.I2REN,
Araip.I31MW, Araip.I46QR, Araip.I4EZJ, Araip.I4GZH, Araip.I65A3, Araip.I6CDI, Araip.I6LH9, Araip.I7ZGU, Araip.I8JV5, Araip.I8WNW, Araip.I9427, Araip.I9R8D, Araip.ICD4Z, Araip.IEX1G, Araip.IFP77, Araip.IHS0X, Araip.II3W5, Araip.IJ5LF, Araip.IK2R0, Araip.IM3IV, Araip.IM8QI, Araip.IPI3A, Araip.IS0RZ, Araip.IT9LR, Araip.IU11P,
Araip.IU1RB, Araip.IX78V, Araip.IZ27R, Araip.J06IE, Araip.J1DDL, Araip.J2JYZ, Araip.J2UGU, Araip.J3TWP, Araip.J54X0, Araip.J5SXF, Araip.J6204, Araip.J7J4T, Araip.J7KW7, Araip.J8R2V, Araip.J8RG7, Araip.J8TAJ, Araip.J97JQ, Araip.JBD8B, Araip.JBN5U, Araip.JE8NB, Araip.JEN04, Araip.JFK7U, Araip.JG1MS, Araip.JH4AN, Araip.JKW72,
Araip.JLE70, Araip.JLF4E, Araip.JP9IG, Araip.JQ560, Araip.JT8A5, Araip.JU295, Araip.JU47Y, Araip.JWL7L, Araip.JXV3W, Araip.K092E, Araip.K0ECG, Araip.K11E5, Araip.K24QE, Araip.K33CG, Araip.K385M, Araip.K3950, Araip.K4TAP, Araip.K5VKJ, Araip.K5Y7B, Araip.K7EKQ, Araip.K7ZDH, Araip.K8FDC, Araip.K8MF5, Araip.KBJ2H, Araip.KC1M7,
Araip.KC2C1, Araip.KC5KI, Araip.KCA5D, Araip.KD0LL, Araip.KF2FW, Araip.KF4YH, Araip.KG67D, Araip.KHC1F, Araip.KHE52, Araip.KL33S, Araip.KL8B7, Araip.KL8XY, Araip.KM0ZG, Araip.KN83P, Araip.KP6L7, Araip.KR02V, Araip.KRU21, Araip.KS45K, Araip.KSS1C, Araip.KTR75, Araip.KUG1C, Araip.KV5SV, Araip.KVI16, Araip.KW504, Araip.KX9AL,
Araip.KXH1R, Araip.KZ67T, Araip.KZ7VR, Araip.L0N7J, Araip.L0PRC, Araip.L0UD1, Araip.L29N6, Araip.L3NWH, Araip.L3Q4J, Araip.L3XV2, Araip.L434T, Araip.L47XH, Araip.L4X0W, Araip.L5CJ5, Araip.L5G41, Araip.L6DF6, Araip.L6IGS, Araip.L7GKF, Araip.L7YUN, Araip.L8J5G, Araip.L8N15, Araip.L9EW3, Araip.LA28X, Araip.LA6QT, Araip.LA90I,
Araip.LBG1I, Araip.LF0TY, Araip.LI1DI, Araip.LI7GM, Araip.LJ4VH, Araip.LMV71, Araip.LN2YF, Araip.LP41P, Araip.LP8FF, Araip.LQR2C, Araip.LR9VJ, Araip.LTH59, Araip.LTI7M, Araip.LU9H5, Araip.LUU1Z, Araip.LUW4R, Araip.LVR9V, Araip.LVU2P, Araip.LVV0R, Araip.LW4LX, Araip.LWS1N, Araip.LXA7M, Araip.LXT0U, Araip.LY5JJ, Araip.LYX6B,
Araip.LZ3BL, Araip.LZ928, Araip.M00I0, Araip.M0ERV, Araip.M0I7V, Araip.M1FPE, Araip.M1IMW, Araip.M2SQ3, Araip.M30MC, Araip.M3BQV, Araip.M3PBI, Araip.M6JHF, Araip.M6UH7, Araip.M7KNZ, Araip.M7N1F, Araip.M80JR, Araip.M8Q9P, Araip.M91DZ, Araip.M9H9S, Araip.MB9CM, Araip.MN36N, Araip.MPV6J, Araip.MQ30F, Araip.MQM1W, Araip.MT85H,
Araip.MW2PE, Araip.MWB9H, Araip.MY16C, Araip.MYZ56, Araip.MZL3F, Araip.N0NQI, Araip.N19AG, Araip.N1IV2, Araip.N2G5P, Araip.N335X, Araip.N36Q2, Araip.N4LT7, Araip.N59F9, Araip.N5ASM, Araip.N5HRY, Araip.N7P6W, Araip.N8W87, Araip.NA7L3, Araip.NA9BC, Araip.NC8WJ, Araip.NCB88, Araip.NDM7B, Araip.NFP9Z, Araip.NG0MG, Araip.NH4AA,
Araip.NH848, Araip.NHV7V, Araip.NIV96, Araip.NK3C5, Araip.NK8P8, Araip.NMI7G, Araip.NP68U, Araip.NQY2X, Araip.NS0VF, Araip.NTR9K, Araip.NV83U, Araip.NW1RI, Araip.NX28V, Araip.NX52R, Araip.NX83U, Araip.NXK65, Araip.NY6LB, Araip.NZ5TE, Araip.P048V, Araip.P0KMD, Araip.P1N5F, Araip.P2E78, Araip.P2Y88, Araip.P35VR, Araip.P3BCU,
Araip.P3W82, Araip.P6CE7, Araip.P6XMU, Araip.P77MW, Araip.P78H4, Araip.P8P9N, Araip.P8RT6, Araip.P90X5, Araip.P9FMN, Araip.PA52F, Araip.PA8M2, Araip.PCM0H, Araip.PCY23, Araip.PDS2Q, Araip.PE0QG, Araip.PE92M, Araip.PEC40, Araip.PF1MQ, Araip.PF3JC, Araip.PF9C2, Araip.PG7W4, Araip.PHK2E, Araip.PK50H, Araip.PL90G, Araip.PMF1S,
Araip.PP9AX, Araip.PQF79, Araip.PWK81, Araip.PX6UV, Araip.PZ3FG, Araip.Q0183, Araip.Q2YXS, Araip.Q38L7, Araip.Q3KHN, Araip.Q3U4F, Araip.Q5AHE, Araip.Q5L8G, Araip.Q5YJ3, Araip.Q6U9D, Araip.Q76UC, Araip.Q7E6I, Araip.Q7NLU, Araip.Q85BZ, Araip.Q8RZ8, Araip.Q8T53, Araip.Q9BA1, Araip.Q9T7T, Araip.Q9XSC, Araip.QA0Z0, Araip.QA9Y5,
Araip.QB2F1, Araip.QC3DU, Araip.QE9ZU, Araip.QG2H7, Araip.QG6DX, Araip.QGS4Z, Araip.QHW9F, Araip.QKC0U, Araip.QM7IV, Araip.QN9EW, Araip.QP8NM, Araip.QQI9J, Araip.QW4F4, Araip.QW92Z, Araip.QX6T8, Araip.R0ITA, Araip.R1DKZ, Araip.R3WT8, Araip.R4Z67, Araip.R5GIS, Araip.R5HW4, Araip.R5RAG, Araip.R5TKM, Araip.R5U41, Araip.R66ZR,
Araip.R6E21, Araip.R6PR2, Araip.R7K2T, Araip.R8A8Y, Araip.R8R5W, Araip.R9V2R, Araip.RA8N4, Araip.RB84H, Araip.RBA5R, Araip.RBM3P, Araip.RBN7C, Araip.RE7WG, Araip.RF30U, Araip.RH9HK, Araip.RK0IR, Araip.RK1ZX, Araip.RM1BQ, Araip.RPE5K, Araip.RQ5UA, Araip.RR7DM, Araip.RRB3U, Araip.RRZ2A, Araip.RU3W0, Araip.RV7D0, Araip.RWR0H,
Araip.RZ7V8, Araip.S0E50, Araip.S0PAC, Araip.S12BL, Araip.S18XG, Araip.S1JLR, Araip.S2EC0, Araip.S2ICC, Araip.S31HP, Araip.S3EH1, Araip.S3GXY, Araip.S4KNL, Araip.S5ADV, Araip.S5Q3A, Araip.S75SQ, Araip.S78WF, Araip.S7U5R, Araip.S8WH0, Araip.SB6JF, Araip.SC1T4, Araip.SC86L, Araip.SCN43, Araip.SD3NU, Araip.SD4UW, Araip.SFU6C,
Araip.SG5JN, Araip.SH208, Araip.SJI2G, Araip.SL0IV, Araip.SL42K, Araip.SLV3H, Araip.SQ1WZ, Araip.SQ4T7, Araip.SR2FY, Araip.SU28H, Araip.SUJ0Y, Araip.SWR1G, Araip.SZ4VC, Araip.T00IQ, Araip.T0P1U, Araip.T1CJK, Araip.T1I8I, Araip.T4UZH, Araip.T79H7, Araip.T7BVH, Araip.T7FES, Araip.T7X22, Araip.T8CW4, Araip.TA64S, Araip.TB7SW,
Araip.TC6XX, Araip.TFV2J, Araip.TG5CE, Araip.TH7G5, Araip.TID01, Araip.TKX33, Araip.TL7DC, Araip.TLW99, Araip.TP226, Araip.TPS8Y, Araip.TQ279, Araip.TQ2BR, Araip.TQI24, Araip.TT17R, Araip.TU273, Araip.TU4HL, Araip.TVT35, Araip.TX4H4, Araip.TX9CP, Araip.TY1F4, Araip.TYP1U, Araip.U00Z9, Araip.U0DE7, Araip.U15G0, Araip.U24BE,
Araip.U29VB, Araip.U2EM6, Araip.U2V4A, Araip.U3PSH, Araip.U46VA, Araip.U4B4P, Araip.U4D8W, Araip.U4L5X, Araip.U4YSD, Araip.U4YSI, Araip.U53W9, Araip.U5J78, Araip.U6ER1, Araip.U7MDV, Araip.U82F4, Araip.U8SW2, Araip.UAU44, Araip.UD0M6, Araip.UDF1Q, Araip.UE7U5, Araip.UEX6X, Araip.UG42L, Araip.UI6SG, Araip.UIR82, Araip.UJX3F,
Araip.UK5PE, Araip.UK6JB, Araip.UKG53, Araip.UNI94, Araip.UP2U4, Araip.UT2V4, Araip.UU0JS, Araip.UWH5T, Araip.UX456, Araip.UX6GD, Araip.UYL8S, Araip.UZ67R, Araip.V0QVC, Araip.V0SMJ, Araip.V118C, Araip.V1CV3, Araip.V1DM3, Araip.V1PPT, Araip.V24CP, Araip.V2HWW, Araip.V3PYV, Araip.V3WGE, Araip.V5VAM, Araip.V6R80, Araip.V7BYX,
Araip.V7HEJ, Araip.V805U, Araip.V8UYA, Araip.V94JS, Araip.V9QLL, Araip.V9S7Z, Araip.VA4BB, Araip.VA8G3, Araip.VAM58, Araip.VAN06, Araip.VAV3K, Araip.VB46U, Araip.VC3BC, Araip.VD7Y0, Araip.VF7I3, Araip.VG1UA, Araip.VHQ6E, Araip.VJB81, Araip.VL132, Araip.VL7Z8, Araip.VLF9V, Araip.VPC0H, Araip.VS29P, Araip.VSW8G, Araip.VU14U,
Araip.VU1G7, Araip.VU8GK, Araip.VW40C, Araip.VX70C, Araip.VYF9M, Araip.VZ64L, Araip.W08NK, Araip.W0XTB, Araip.W2WWQ, Araip.W32FX, Araip.W3QU4, Araip.W3TWU, Araip.W3YCH, Araip.W7LWH, Araip.W7WHZ, Araip.W7X5A, Araip.W932V, Araip.WEZ1Z, Araip.WFV5Q, Araip.WJ3NI, Araip.WN9LS, Araip.WRF1J, Araip.WS15M, Araip.WS5R5, Araip.WT8SM,
Araip.WW4C8, Araip.WY0N3, Araip.WZ2Y5, Araip.X0E8P, Araip.X0LRL, Araip.X169F, Araip.X1ZFJ, Araip.X2670, Araip.X2KK1, Araip.X362T, Araip.X36BM, Araip.X3DT3, Araip.X3J23, Araip.X3K6D, Araip.X4BWJ, Araip.X4N9F, Araip.X4NJB, Araip.X5Q84, Araip.X7A0B, Araip.X7P8B, Araip.X7Z10, Araip.X85P0, Araip.X95V4, Araip.XEL8S, Araip.XER0C,
Araip.XF870, Araip.XJ0Z4, Araip.XNS39, Araip.XP7N7, Araip.XR0N6, Araip.XU3BG, Araip.XU6JM, Araip.XVR2T, Araip.XW90E, Araip.Y1S1X, Araip.Y26QH, Araip.Y41GL, Araip.Y46QH, Araip.Y68AR, Araip.Y6GAE, Araip.Y7BAF, Araip.Y8JCL, Araip.Y99XU, Araip.YA4QM, Araip.YBJ1A, Araip.YBL2X, Araip.YBY9J, Araip.YG11K, Araip.YG2I8, Araip.YH2FD,
Araip.YH2MG, Araip.YK7C2, Araip.YL5Y5, Araip.YLB7W, Araip.YLI8S, Araip.YN7KH, Araip.YPT7B, Araip.YRR5P, Araip.YT59H, Araip.YU4RI, Araip.YU8KT, Araip.YW7E1, Araip.YW7EV, Araip.YX3P0, Araip.YX3QZ, Araip.YYL10, Araip.Z0LKW, Araip.Z1V0L, Araip.Z2QJ2, Araip.Z39NZ, Araip.Z3BSB, Araip.Z5AWA, Araip.Z7CRI, Araip.Z7NW6, Araip.Z8MC4,
Araip.Z8XHF, Araip.ZA7TW, Araip.ZB233, Araip.ZB5LG, Araip.ZC0IV, Araip.ZC7KD, Araip.ZD2LH, Araip.ZD2ZK, Araip.ZD7CP, Araip.ZEQ0E, Araip.ZG4AW, Araip.ZGJ19, Araip.ZGK4D, Araip.ZI7LB, Araip.ZJ8ZP, Araip.ZJN5R, Araip.ZK7F1, Araip.ZKK01, Araip.ZL743, Araip.ZLQ4Z, Araip.ZM52L, Araip.ZMG0J, Araip.ZP0K9, Araip.ZQB6E, Araip.ZR8BC,
Araip.ZU18G, Araip.ZV06F, Araip.ZV9AU, Araip.ZW47X, Araip.ZWF74, Araip.ZWR7T, Araip.ZWZ8M, Araip.ZX0A2, Araip.ZY08J, Araip.ZZ77A
